Riboflavin metabolism - Dermatophagoides farinae (American house dust mite)
KEGG pathway dfr00740
Organism: Dermatophagoides farinae (American house dust mite) (Eukaryotes > Animals > other Arthropods > Chelicerates)
The steps and any description are KEGG's general ones. This genome's genes are matched to them by orthology.
Only part of this genome's gene assignments is listed here.
Class: Metabolism > Metabolism of cofactors and vitamins

[Reactions]
* Riboflavin => FMN. ATP + Riboflavin <=> ADP + FMN (R00549, EC 2.7.1.26). Catalysed by riboflavin kinase: Rfk (124490056).
* FMN => FAD. ATP + FMN <=> Diphosphate + FAD (R00161, EC 2.7.7.2). Catalysed by FAD synthetase: 124494719.
* FMN => Riboflavin. FMN + H2O <=> Riboflavin + Orthophosphate (R00548, EC 3.1.3.2). Catalysed by low molecular weight phosphotyrosine protein phosphatase: 124492242; lysosomal acid phosphatase: 124494829, 124495947, 124495989, 124497279, 124500020.
